Organism: Gallus gallus

Receptors in cell-cell communication lists:
- ITGA11: listed by ConnectomeDB2025; inferred from the human pair; PMID 33306155
- ITGB1 (Integrin beta-1): listed by ConnectomeDB2025; inferred from the human pair; PMID 33306155

Ligand: COL13A1